# Notch signaling pathway - Fulmarus glacialis (Northern fulmar)
KEGG pathway fga04330
Organism: Fulmarus glacialis (Northern fulmar) (Eukaryotes > Animals > Birds > other Neoaves)
The steps and any description are KEGG's general ones. This genome's genes are matched to them by orthology.
Class: Environmental Information Processing > Signal transduction

## Interactions and regulation (reference wiring, genes placed by orthology)
* Key: -> activation, -| inhibition, => induced expression, =| repressed expression, --- binding, -+- dissociation, ..> indirect effect, -/- lost interaction, ... state change.
* RFNG/MFNG/LFNG -> NOTCH1/104074561 [NOTCH2] (inhibition)
* NOTCH1/104074561 [NOTCH2] -> DTX3L/104082094 [DTX]/104083178 [DTX]
* NOTCH1/104074561 [NOTCH2] is linked to RBPJL/RBPJ via Notch intracellular domain
* RBPJL/RBPJ => 104073312 [HES1] group (104073312 [HES1], 104078307 [HES5], 104078308 [HES5], 104078310 [HES5]); HEY1/HEYL
* RBPJL/RBPJ --- SNW1
* DLL4/DLL1 -> NOTCH1/104074561 [NOTCH2]
* JAG1/JAG2 -> NOTCH1/104074561 [NOTCH2] (inhibition)
* ADAM17 -> NOTCH1/104074561 [NOTCH2]
* NUMB -| NOTCH1/104074561 [NOTCH2]
* ITCH -| NOTCH1/104074561 [NOTCH2] (ubiquitination)
* the complex of APH1A + PSEN1/PSEN2 + NCSTN -> NOTCH1/104074561 [NOTCH2]
* the complex of CREBBP/KAT2B/104077708 [EP300] + MAML1/104083468 [MAML] -> RBPJL/RBPJ
* 104077927 [DVL] -| NOTCH1/104074561 [NOTCH2]
* 104075623 [SPEN] -| RBPJL/RBPJ
* the complex of HDAC1/HDAC2 + CTBP1/CTBP2/104070359 [CTBP] -| RBPJL/RBPJ
* 104073312 [HES1] -| RBPJL/RBPJ
* the complex of HDAC1/HDAC2 + TLE4/104070425 [GRO]/104082476 [GRO] -| RBPJL/RBPJ
* the complex of HDAC1/HDAC2 + CIRSR + NCOR2 -| RBPJL/RBPJ
* ATXN1/ATXN1L -| RBPJL/RBPJ

## Genes
* DLL4 (104074024): delta-like protein 4 [K06051]
* DLL1 (104079189): delta-like protein 1 [K06051]
* JAG1 (104080182): protein jagged-1 [K06052]
* JAG2 (104083133): protein jagged-2 [K21635]
* RFNG (104070916): beta-1,3-N-acetylglucosaminyltransferase radical fringe [K05948; EC 2.4.1.222]
* MFNG (104074135): beta-1,3-N-acetylglucosaminyltransferase manic fringe [K05948; EC 2.4.1.222]
* LFNG (104081624): beta-1,3-N-acetylglucosaminyltransferase lunatic fringe [K05948; EC 2.4.1.222]
* NOTCH1 (104082066): neurogenic locus notch homolog protein 1 [K02599]
* 104074561: LOW QUALITY PROTEIN: neurogenic locus notch homolog protein 2-like [K20994]
* RBPJL (104077928): recombining binding protein suppressor of hairless-like protein [K06053]
* RBPJ (104082765): recombining binding protein suppressor of hairless [K06053]
* 104073312: transcription factor HES-1-like [K06054]
* 104078307: transcription factor HES-5-like [K06055]
* 104078308: transcription factor HES-5-like isoform X1 [K06055]
* 104078310: transcription factor HES-5-like [K06055]
* HEY1 (104071119): hairy/enhancer-of-split related with YRPW motif protein 1 [K09091]
* HEYL (104078880): hairy/enhancer-of-split related with YRPW motif-like protein [K09091]
* 104077927: segment polarity protein dishevelled homolog DVL-3 [K02353]
* NUMB (104078991): protein numb homolog [K06057]
* ITCH (104073007): E3 ubiquitin-protein ligase Itchy homolog isoform X1 [K05632; EC 2.3.2.26]
* DTX3L (104069364): E3 ubiquitin-protein ligase DTX3L [K06058; EC 2.3.2.27]
* 104082094: E3 ubiquitin-protein ligase DTX4-like [K06058; EC 2.3.2.27]
* 104083178: probable E3 ubiquitin-protein ligase DTX2 [K06058; EC 2.3.2.27]
* ADAM17 (104075420): disintegrin and metalloproteinase domain-containing protein 17 [K06059; EC 3.4.24.86]
* PSEN1 (104076841): presenilin-1 isoform X1 [K04505; EC 3.4.23.-]
* PSEN2 (104070958): presenilin-2 [K04522; EC 3.4.23.-]
* NCSTN (104082719): nicastrin [K06171]
* APH1A (104084216): gamma-secretase subunit APH-1A [K06172]
* MAML1 (104082215): mastermind-like protein 1 [K06061]
* 104083468: mastermind-like protein 2 [K06061]
* 104077708: LOW QUALITY PROTEIN: histone acetyltransferase p300-like [K04498; EC 2.3.1.48]
* CREBBP (104079701): CREB-binding protein [K04498; EC 2.3.1.48]
* KAT2B (104070204): histone acetyltransferase KAT2B [K06062; EC 2.3.1.48]
* SNW1 (104078985): SNW domain-containing protein 1 [K06063]
* 104070359: C-terminal-binding protein 2-like [K04496; EC 1.1.1.428]
* CTBP1 (104073852): C-terminal-binding protein 1 isoform X1 [K04496; EC 1.1.1.428]
* CTBP2 (104081017): C-terminal-binding protein 2 [K04496; EC 1.1.1.428]
* 104070425: transducin-like enhancer protein 1 [K04497]
* TLE4 (104077398): transducin-like enhancer protein 4 [K04497]
* 104082476: transducin-like enhancer protein 2 [K04497]
* NCOR2 (104081740): nuclear receptor corepressor 2 [K06065]
* CIRSR (104072278): corepressor interacting with RBPJ 1 [K06066]
* 104075623: LOW QUALITY PROTEIN: msx2-interacting protein-like [K25100]
* HDAC1 (104070651): histone deacetylase 1 [K06067; EC 3.5.1.98]
* HDAC2 (104079532): histone deacetylase 2 [K06067; EC 3.5.1.98]
* ATXN1 (104078692): LOW QUALITY PROTEIN: ataxin-1 [K23616]
* ATXN1L (104081120): ataxin-1-like [K23616]
